Organism: Sphingomonas jatrophae. Proteins placed by automatic annotation (unreviewed entries).

Member: tRNA (guanine(46)-N(7))-methyltransferase (EC 2.1.1.33). Genes: trmB (SAMN05192580_0663, A0A1I6JQ43)
  guanosine(46) in tRNA + S-adenosyl-L-methionine = N(7)-methylguanosine(46) in tRNA + S-adenosyl-L-homocysteine [RHEA:42708]

Pathway: N(7)-methylguanine-tRNA biosynthesis (trna modification) in Sphingomonas jatrophae.
